Organism: Solanum lycopersicum
Source: MapMan bin assignment (MapMan store resource 539)

Genes assigned to this bin (1):
- PSBP (photosystem II 23 kDa protein)

MapMan bin: Photosynthesis > photophosphorylation > photosystem II > PS-II complex > oxygen-evolving center (OEC) extrinsic components > component OEC23/PsbP
Identifier: 1.1.1.2.2.2
Parent bin: Photosynthesis > photophosphorylation > photosystem II > PS-II complex > oxygen-evolving center (OEC) extrinsic components
